L-proline biosynthesis in Candidatus Methylopumilus turicensis

Class: Amino-acid biosynthesis. Proteins placed by automatic annotation (unreviewed entries).

Sub-pathway: L-glutamate 5-semialdehyde from L-glutamate
Step 1 of 2: glutamate 5-kinase (EC 2.7.2.11). Genes: proB (BN1209_1488, A0A0B7IZI5)
  L-glutamate + ATP = L-glutamyl 5-phosphate + ADP [RHEA:14877]
Step 2 of 2: glutamate-5-semialdehyde dehydrogenase (EC 1.2.1.41). Genes: proA (BN1209_0398, A0A0B7IWI6)
  L-glutamate 5-semialdehyde + phosphate + NADP(+) = L-glutamyl 5-phosphate + NADPH + H(+) [RHEA:19541]

Sub-pathway: L-proline from L-glutamate 5-semialdehyde
Step 1 of 1: pyrroline-5-carboxylate reductase (EC 1.5.1.2). Genes: proC (BN1209_0468, A0A0B7IYL1)
  L-proline + NADP(+) = (S)-1-pyrroline-5-carboxylate + NADPH + 2 H(+) [RHEA:14109]
  L-proline + NAD(+) = (S)-1-pyrroline-5-carboxylate + NADH + 2 H(+) [RHEA:14105]
